Organism: Larkinella rosea. Proteins placed by automatic annotation (unreviewed entries).

Sub-pathway: 1,4-dihydroxy-2-naphthoate from chorismate
Step 2 of 7: 2-succinyl-5-enolpyruvyl-6-hydroxy-3-cyclohexene-1-carboxylic-acid synthase (EC 2.2.1.9). Genes: menD (EHT25_03850, A0A3P1C0K1)
  isochorismate + 2-oxoglutarate + H(+) = 5-enolpyruvoyl-6-hydroxy-2-succinyl-cyclohex-3-ene-1-carboxylate + CO2 [RHEA:25593]
Step 6 of 7: 1,4-dihydroxy-2-naphthoyl-CoA synthase (EC 4.1.3.36). Genes: menB (EHT25_04590, A0A3P1C0Z7)
  2-succinylbenzoyl-CoA + H(+) = 1,4-dihydroxy-2-naphthoyl-CoA + H2O [RHEA:26562]

Pathway: 1,4-dihydroxy-2-naphthoate biosynthesis (quinol/quinone metabolism) in Larkinella rosea.
